Organism: Eucalyptus grandis
Source: EgrandisCyc enzyme list, placed on PMN pathways by enzyme name (computationally predicted pathway/genome database)

Steps:
1. an acyl-CoA + sn-glycerol 3-phosphate => a 2-lysophosphatidate + coenzyme A (EC 2.3.1.15)
   enzyme: acyl-CoA:sn-glycerol-3-phosphate 1-O-acyltransferase, encoded by Eucgr.G02949, Eucgr.G01836, Eucgr.A01818, Eucgr.A00515, Eucgr.G01837, Eucgr.A01977, Eucgr.E01634, Eucgr.F04388, Eucgr.F04389, Eucgr.B03397, Eucgr.E00228, Eucgr.J01235, Eucgr.I01507, Eucgr.K03558
2. an acyl-CoA + a 2-lysophosphatidate => a phosphatidate + coenzyme A (EC 2.3.1.51)
   enzyme: acyl-CoA:1-acyl-sn-glycerol-3-phosphate 2-O-acyltransferase, encoded by Eucgr.G00474, Eucgr.G01886, Eucgr.A02397, Eucgr.F03464, Eucgr.F00768, Eucgr.F01623, Eucgr.J00779, Eucgr.C02495, Eucgr.C02538
3. H2O + a phosphatidate => phosphate + a 1,2-diacyl-sn-glycerol (EC 3.1.3.4)
   enzyme: phosphatidate phosphatase, encoded by Eucgr.H03322, Eucgr.G02233, Eucgr.A01214, Eucgr.F00236, Eucgr.B02855, Eucgr.B02856, Eucgr.B00838, Eucgr.B00841, Eucgr.J01523, Eucgr.J01522, Eucgr.K03216, Eucgr.K01870, Eucgr.H03331
   follows step 4
4. CTP + a 1,2-diacyl-sn-glycerol => CDP + a phosphatidate + H+ (EC 2.7.1.174)
   no enzyme is linked to this step in the database
5. 2 1,2-diacyl-sn-glycerol <=> a triacyl-sn-glycerol + a 2-acylglycerol (EC 2.3.1)
   no enzyme is linked to this step in the database
   follows step 3
6. a phosphatidylcholine + a 1,2-diacyl-sn-glycerol => a triacyl-sn-glycerol + a 2-lysophosphatidylcholine (EC 2.3.1.158)
   enzyme: Phospholipid:diacylglycerol acyltransferase, encoded by Eucgr.A01366, Eucgr.J00412, Eucgr.J02832, Eucgr.C00841
   follows step 3
7. a 1,2-diacyl-sn-glycerol + an acyl-CoA => a triacyl-sn-glycerol + coenzyme A (EC 2.3.1.20)
   enzyme: acyl-CoA:diacylglycerol acyltransferase, encoded by Eucgr.H04406, Eucgr.H00013, Eucgr.H04409, Eucgr.H00015, Eucgr.H00016, Eucgr.H04410, Eucgr.H00012, Eucgr.H04131, Eucgr.D02376, Eucgr.I02195, Eucgr.I01584, Eucgr.I01616, Eucgr.J02570, Eucgr.J02571, Eucgr.C03419, Eucgr.K00600, Eucgr.K00605, Eucgr.H04407, Eucgr.H00010, Eucgr.H00018, Eucgr.K00371
   follows step 3

Genes (61): Eucgr.G02949, Eucgr.G01836, Eucgr.A01818, Eucgr.A00515, Eucgr.G01837, Eucgr.A01977, Eucgr.E01634, Eucgr.F04388, Eucgr.F04389, Eucgr.B03397, Eucgr.E00228, Eucgr.J01235, Eucgr.I01507, Eucgr.K03558, Eucgr.G00474, Eucgr.G01886, Eucgr.A02397, Eucgr.F03464, Eucgr.F00768, Eucgr.F01623, Eucgr.J00779, Eucgr.C02495, Eucgr.C02538, Eucgr.H03322, Eucgr.G02233, Eucgr.A01214, Eucgr.F00236, Eucgr.B02855, Eucgr.B02856, Eucgr.B00838, Eucgr.B00841, Eucgr.J01523, Eucgr.J01522, Eucgr.K03216, Eucgr.K01870, Eucgr.H03331, Eucgr.A01366, Eucgr.J00412, Eucgr.J02832, Eucgr.C00841, Eucgr.H04406, Eucgr.H00013, Eucgr.H04409, Eucgr.H00015, Eucgr.H00016, Eucgr.H04410, Eucgr.H00012, Eucgr.H04131, Eucgr.D02376, Eucgr.I02195, Eucgr.I01584, Eucgr.I01616, Eucgr.J02570, Eucgr.J02571, Eucgr.C03419, Eucgr.K00600, Eucgr.K00605, Eucgr.H04407, Eucgr.H00010, Eucgr.H00018, Eucgr.K00371

Pathway name: diacylglycerol and triacylglycerol biosynthesis

Identifier: TRIGLSYN-PWY
Synonyms: triglyceride biosynthesis; Kennedy pathway; TAG biosynthesis
Pathway class: Fatty Acid and Lipid Biosynthesis
Linked pathways: a triacyl-sn-glycerol -> triacylglycerol degradation
Evidence in the reference record: experimental
References: PMID 22910056, 16135509, 2542283, 19150427

Summary (from the reference record of this pathway):
Triacylglycerol (TAG) is the major lipid reserve in plants and animals. The assembly of TAG occurs in the endoplasmic reticulum (ER). Four consecutive reactions are catalyzed by ER membrane bound enzymes. The two intermediates, phosphatidate and 1,2-diacylglycerol, are also substrates for the synthesis of membrane lipids glycosylglycerides and phosphoglycerides. Thus, the last step in the pathway, catalyzed by diacylglycerol acyltransferase, is the only dedicated step in triacylglycerol synthesis. The traditional Kennedy pathway does not include the reaction (EC 2.3.1.158, phospholipid:diacylglycerol acyltransferase, PDAT) where phospholipid is utilized as the acyl donor in TAG formation. The role of the PDAT route in TAG biosynthesis was clearly shown in yeast[PMID 10829075]. PDAT activity in plants was demonstrated in a few oil seed plants including caster bean[PMID 10829075]. The caster bean seeds have a high content of ricinoleat in the seed oil. Ricinoleat and other unusual fatty acids are modified from acyl groups linked to phospholipids, and transferred to TAG afterwards. PDAT was proposed playing an important role in the last step. However, the contribution of PDAT to TAG biosynthesis in other plants is not clear. Overexpressing or knockout of the Arabidopsis PDAT had no effect on TAG biosynthesis[PMID 15247387, 15907694]. The constitution of different species of saturated and unsaturated fatty acids at the sn-1, sn-2, and sn-3 positions of the glycerol backbone varies among different plants, and is determined by substrate specificities of the three acyltransferases involved in this pathway. The composition of distinct fatty acids in TAG determines the quality and property of lipids of different plants, and also contributes to cold temperature sensitivity of different plants.
